MapMan bin: Protein homeostasis > protein quality control > smallHsp holdase chaperone activities > class-PX protein
Species: Tripterygium wilfordii
Database: MapMan bin assignment (PLAZA 5.0)
Identifier: 19.1.8.10
Parent bin: Protein homeostasis > protein quality control > smallHsp holdase chaperone activities

Genes assigned to this bin (1):
- TWI77G0414
